Regulon: HL.SW.v1.0.G023604 targets
Species: Humulus lupulus
Database: PlantRegMap
Method: promoter scan with the factor's binding motif, no further support

Genes with the motif in their promoter (482):
HL.SW.v1.0.G034536, HL.SW.v1.0.G014878, HL.SW.v1.0.G010729, HL.SW.v1.0.G026086, HL.SW.v1.0.G033639, HL.SW.v1.0.G034631, HL.SW.v1.0.G046658, HL.SW.v1.0.G029686, HL.SW.v1.0.G023039, HL.SW.v1.0.G039630, HL.SW.v1.0.G044901, HL.SW.v1.0.G019571, HL.SW.v1.0.G037705, HL.SW.v1.0.G023440, HL.SW.v1.0.G038385, HL.SW.v1.0.G042659, HL.SW.v1.0.G041799, HL.SW.v1.0.G015149, HL.SW.v1.0.G010828, HL.SW.v1.0.G027174, HL.SW.v1.0.G040681, HL.SW.v1.0.G039235, HL.SW.v1.0.G010804, HL.SW.v1.0.G045376, HL.SW.v1.0.G031973,
HL.SW.v1.0.G036564, HL.SW.v1.0.G042792, HL.SW.v1.0.G038786, HL.SW.v1.0.G010614, HL.SW.v1.0.G043582, HL.SW.v1.0.G010094, HL.SW.v1.0.G028545, HL.SW.v1.0.G046716, HL.SW.v1.0.G033953, HL.SW.v1.0.G031444, HL.SW.v1.0.G006706, HL.SW.v1.0.G008901, HL.SW.v1.0.G044686, HL.SW.v1.0.G001392, HL.SW.v1.0.G042773, HL.SW.v1.0.G019449, HL.SW.v1.0.G038087, HL.SW.v1.0.G039682, HL.SW.v1.0.G018757, HL.SW.v1.0.G032611, HL.SW.v1.0.G033659, HL.SW.v1.0.G013157, HL.SW.v1.0.G016554, HL.SW.v1.0.G025834, HL.SW.v1.0.G027192,
HL.SW.v1.0.G043515, HL.SW.v1.0.G000297, HL.SW.v1.0.G001648, HL.SW.v1.0.G029019, HL.SW.v1.0.G000359, HL.SW.v1.0.G010194, HL.SW.v1.0.G042649, HL.SW.v1.0.G006008, HL.SW.v1.0.G039986, HL.SW.v1.0.G003082, HL.SW.v1.0.G025701, HL.SW.v1.0.G026881, HL.SW.v1.0.G042708, HL.SW.v1.0.G010200, HL.SW.v1.0.G012676, HL.SW.v1.0.G044724, HL.SW.v1.0.G034432, HL.SW.v1.0.G001347, HL.SW.v1.0.G022473, HL.SW.v1.0.G010091, HL.SW.v1.0.G008908, HL.SW.v1.0.G027140, HL.SW.v1.0.G022584, HL.SW.v1.0.G032220, HL.SW.v1.0.G015304,
HL.SW.v1.0.G025322, HL.SW.v1.0.G039633, HL.SW.v1.0.G008329, HL.SW.v1.0.G033928, HL.SW.v1.0.G000370, HL.SW.v1.0.G036491, HL.SW.v1.0.G022971, HL.SW.v1.0.G025120, HL.SW.v1.0.G002882, HL.SW.v1.0.G008834, HL.SW.v1.0.G039519, HL.SW.v1.0.G033635, HL.SW.v1.0.G022070, HL.SW.v1.0.G023132, HL.SW.v1.0.G026910, HL.SW.v1.0.G024670, HL.SW.v1.0.G005355, HL.SW.v1.0.G014949, HL.SW.v1.0.G003754, HL.SW.v1.0.G004914, HL.SW.v1.0.G003533, HL.SW.v1.0.G043277, HL.SW.v1.0.G001495, HL.SW.v1.0.G019812, HL.SW.v1.0.G038231,
HL.SW.v1.0.G022503, HL.SW.v1.0.G038552, HL.SW.v1.0.G038915, HL.SW.v1.0.G010740, HL.SW.v1.0.G044384, HL.SW.v1.0.G025179, HL.SW.v1.0.G025271, HL.SW.v1.0.G030973, HL.SW.v1.0.G043879, HL.SW.v1.0.G018329, HL.SW.v1.0.G023604, HL.SW.v1.0.G013532, HL.SW.v1.0.G033243, HL.SW.v1.0.G038508, HL.SW.v1.0.G043892, HL.SW.v1.0.G010074, HL.SW.v1.0.G020957, HL.SW.v1.0.G028384, HL.SW.v1.0.G043448, HL.SW.v1.0.G032429, HL.SW.v1.0.G046585, HL.SW.v1.0.G033279, HL.SW.v1.0.G010006, HL.SW.v1.0.G021701, HL.SW.v1.0.G035059,
HL.SW.v1.0.G013866, HL.SW.v1.0.G024842, HL.SW.v1.0.G017918, HL.SW.v1.0.G036863, HL.SW.v1.0.G029155, HL.SW.v1.0.G010178, HL.SW.v1.0.G020491, HL.SW.v1.0.G023182, HL.SW.v1.0.G039909, HL.SW.v1.0.G001385, HL.SW.v1.0.G019031, HL.SW.v1.0.G045875, HL.SW.v1.0.G001042, HL.SW.v1.0.G042431, HL.SW.v1.0.G022023, HL.SW.v1.0.G041622, HL.SW.v1.0.G038378, HL.SW.v1.0.G008835, HL.SW.v1.0.G030085, HL.SW.v1.0.G006419, HL.SW.v1.0.G040717, HL.SW.v1.0.G006625, HL.SW.v1.0.G036740, HL.SW.v1.0.G029355, HL.SW.v1.0.G000320,
HL.SW.v1.0.G010183, HL.SW.v1.0.G003407, HL.SW.v1.0.G003073, HL.SW.v1.0.G020043, HL.SW.v1.0.G035764, HL.SW.v1.0.G024507, HL.SW.v1.0.G007957, HL.SW.v1.0.G016540, HL.SW.v1.0.G042025, HL.SW.v1.0.G013604, HL.SW.v1.0.G012798, HL.SW.v1.0.G041050, HL.SW.v1.0.G018207, HL.SW.v1.0.G046418, HL.SW.v1.0.G014619, HL.SW.v1.0.G006732, HL.SW.v1.0.G000749, HL.SW.v1.0.G034245, HL.SW.v1.0.G035068, HL.SW.v1.0.G040742, HL.SW.v1.0.G030470, HL.SW.v1.0.G025633, HL.SW.v1.0.G034023, HL.SW.v1.0.G021379, HL.SW.v1.0.G003171,
HL.SW.v1.0.G040174, HL.SW.v1.0.G037098, HL.SW.v1.0.G014599, HL.SW.v1.0.G016266, HL.SW.v1.0.G022366, HL.SW.v1.0.G044841, HL.SW.v1.0.G045821, HL.SW.v1.0.G010996, HL.SW.v1.0.G044115, HL.SW.v1.0.G028724, HL.SW.v1.0.G021408, HL.SW.v1.0.G046222, HL.SW.v1.0.G014344, HL.SW.v1.0.G034200, HL.SW.v1.0.G024932, HL.SW.v1.0.G046520, HL.SW.v1.0.G031779, HL.SW.v1.0.G005107, HL.SW.v1.0.G036004, HL.SW.v1.0.G022449, HL.SW.v1.0.G027833, HL.SW.v1.0.G020306, HL.SW.v1.0.G044050, HL.SW.v1.0.G001762, HL.SW.v1.0.G014422,
HL.SW.v1.0.G035750, HL.SW.v1.0.G010730, HL.SW.v1.0.G017834, HL.SW.v1.0.G006415, HL.SW.v1.0.G023782, HL.SW.v1.0.G040673, HL.SW.v1.0.G025018, HL.SW.v1.0.G012602, HL.SW.v1.0.G008146, HL.SW.v1.0.G026360, HL.SW.v1.0.G019508, HL.SW.v1.0.G018932, HL.SW.v1.0.G004941, HL.SW.v1.0.G037085, HL.SW.v1.0.G020157, HL.SW.v1.0.G012979, HL.SW.v1.0.G012502, HL.SW.v1.0.G024739, HL.SW.v1.0.G042991, HL.SW.v1.0.G004620, HL.SW.v1.0.G015543, HL.SW.v1.0.G006592, HL.SW.v1.0.G019613, HL.SW.v1.0.G035456, HL.SW.v1.0.G034159,
HL.SW.v1.0.G017500, HL.SW.v1.0.G041231, HL.SW.v1.0.G001643, HL.SW.v1.0.G034352, HL.SW.v1.0.G008509, HL.SW.v1.0.G040870, HL.SW.v1.0.G006342, HL.SW.v1.0.G008044, HL.SW.v1.0.G013388, HL.SW.v1.0.G022715, HL.SW.v1.0.G029156, HL.SW.v1.0.G039039, HL.SW.v1.0.G038418, HL.SW.v1.0.G046337, HL.SW.v1.0.G043829, HL.SW.v1.0.G020231, HL.SW.v1.0.G015523, HL.SW.v1.0.G039962, HL.SW.v1.0.G017506, HL.SW.v1.0.G034544, HL.SW.v1.0.G013373, HL.SW.v1.0.G032163, HL.SW.v1.0.G039427, HL.SW.v1.0.G036139, HL.SW.v1.0.G043449,
HL.SW.v1.0.G045792, HL.SW.v1.0.G027159, HL.SW.v1.0.G011180, HL.SW.v1.0.G010720, HL.SW.v1.0.G019035, HL.SW.v1.0.G036730, HL.SW.v1.0.G040953, HL.SW.v1.0.G007552, HL.SW.v1.0.G024312, HL.SW.v1.0.G010458, HL.SW.v1.0.G027643, HL.SW.v1.0.G031592, HL.SW.v1.0.G007447, HL.SW.v1.0.G038018, HL.SW.v1.0.G010739, HL.SW.v1.0.G003741, HL.SW.v1.0.G003608, HL.SW.v1.0.G044044, HL.SW.v1.0.G019350, HL.SW.v1.0.G041237, HL.SW.v1.0.G010991, HL.SW.v1.0.G018756, HL.SW.v1.0.G044009, HL.SW.v1.0.G027028, HL.SW.v1.0.G014333,
HL.SW.v1.0.G030421, HL.SW.v1.0.G000887, HL.SW.v1.0.G025711, HL.SW.v1.0.G002857, HL.SW.v1.0.G022183, HL.SW.v1.0.G041988, HL.SW.v1.0.G002437, HL.SW.v1.0.G030314, HL.SW.v1.0.G015503, HL.SW.v1.0.G004558, HL.SW.v1.0.G035151, HL.SW.v1.0.G021838, HL.SW.v1.0.G009776, HL.SW.v1.0.G004142, HL.SW.v1.0.G013137, HL.SW.v1.0.G008119, HL.SW.v1.0.G041559, HL.SW.v1.0.G043537, HL.SW.v1.0.G035096, HL.SW.v1.0.G001913, HL.SW.v1.0.G010179, HL.SW.v1.0.G021757, HL.SW.v1.0.G033843, HL.SW.v1.0.G039178, HL.SW.v1.0.G025013,
HL.SW.v1.0.G024178, HL.SW.v1.0.G027483, HL.SW.v1.0.G039242, HL.SW.v1.0.G037482, HL.SW.v1.0.G025832, HL.SW.v1.0.G005153, HL.SW.v1.0.G030381, HL.SW.v1.0.G027741, HL.SW.v1.0.G041211, HL.SW.v1.0.G046384, HL.SW.v1.0.G038526, HL.SW.v1.0.G038212, HL.SW.v1.0.G011152, HL.SW.v1.0.G002128, HL.SW.v1.0.G031419, HL.SW.v1.0.G009738, HL.SW.v1.0.G027005, HL.SW.v1.0.G035499, HL.SW.v1.0.G032784, HL.SW.v1.0.G036432, HL.SW.v1.0.G041925, HL.SW.v1.0.G025219, HL.SW.v1.0.G042130, HL.SW.v1.0.G033901, HL.SW.v1.0.G007011,
HL.SW.v1.0.G014806, HL.SW.v1.0.G037274, HL.SW.v1.0.G030382, HL.SW.v1.0.G022285, HL.SW.v1.0.G029021, HL.SW.v1.0.G026582, HL.SW.v1.0.G043674, HL.SW.v1.0.G044383, HL.SW.v1.0.G005156, HL.SW.v1.0.G010254, HL.SW.v1.0.G025615, HL.SW.v1.0.G007703, HL.SW.v1.0.G035820, HL.SW.v1.0.G013074, HL.SW.v1.0.G015590, HL.SW.v1.0.G040064, HL.SW.v1.0.G037944, HL.SW.v1.0.G036742, HL.SW.v1.0.G020706, HL.SW.v1.0.G003004, HL.SW.v1.0.G028496, HL.SW.v1.0.G003247, HL.SW.v1.0.G043641, HL.SW.v1.0.G000624, HL.SW.v1.0.G007046,
HL.SW.v1.0.G041413, HL.SW.v1.0.G001631, HL.SW.v1.0.G033115, HL.SW.v1.0.G009075, HL.SW.v1.0.G021142, HL.SW.v1.0.G029620, HL.SW.v1.0.G001205, HL.SW.v1.0.G026130, HL.SW.v1.0.G031496, HL.SW.v1.0.G010201, HL.SW.v1.0.G022195, HL.SW.v1.0.G017428, HL.SW.v1.0.G025352, HL.SW.v1.0.G046482, HL.SW.v1.0.G021417, HL.SW.v1.0.G003402, HL.SW.v1.0.G000433, HL.SW.v1.0.G032317, HL.SW.v1.0.G000332, HL.SW.v1.0.G025555, HL.SW.v1.0.G033645, HL.SW.v1.0.G017337, HL.SW.v1.0.G019054, HL.SW.v1.0.G018490, HL.SW.v1.0.G037786,
HL.SW.v1.0.G001289, HL.SW.v1.0.G001740, HL.SW.v1.0.G022448, HL.SW.v1.0.G046574, HL.SW.v1.0.G036531, HL.SW.v1.0.G033823, HL.SW.v1.0.G020947, HL.SW.v1.0.G028360, HL.SW.v1.0.G032474, HL.SW.v1.0.G028583, HL.SW.v1.0.G022588, HL.SW.v1.0.G030857, HL.SW.v1.0.G042838, HL.SW.v1.0.G010015, HL.SW.v1.0.G017940, HL.SW.v1.0.G009612, HL.SW.v1.0.G037920, HL.SW.v1.0.G042133, HL.SW.v1.0.G002763, HL.SW.v1.0.G044010, HL.SW.v1.0.G005445, HL.SW.v1.0.G045914, HL.SW.v1.0.G029960, HL.SW.v1.0.G045765, HL.SW.v1.0.G026321,
HL.SW.v1.0.G011469, HL.SW.v1.0.G006390, HL.SW.v1.0.G003379, HL.SW.v1.0.G043711, HL.SW.v1.0.G041880, HL.SW.v1.0.G034285, HL.SW.v1.0.G032984, HL.SW.v1.0.G001026, HL.SW.v1.0.G001737, HL.SW.v1.0.G003981, HL.SW.v1.0.G045694, HL.SW.v1.0.G039841, HL.SW.v1.0.G004281, HL.SW.v1.0.G016892, HL.SW.v1.0.G021288, HL.SW.v1.0.G036811, HL.SW.v1.0.G041165, HL.SW.v1.0.G024681, HL.SW.v1.0.G045806, HL.SW.v1.0.G024095, HL.SW.v1.0.G045575, HL.SW.v1.0.G019288, HL.SW.v1.0.G019618, HL.SW.v1.0.G027004, HL.SW.v1.0.G000864,
HL.SW.v1.0.G008335, HL.SW.v1.0.G027369, HL.SW.v1.0.G039212, HL.SW.v1.0.G038286, HL.SW.v1.0.G044693, HL.SW.v1.0.G012793, HL.SW.v1.0.G031035, HL.SW.v1.0.G002985, HL.SW.v1.0.G034675, HL.SW.v1.0.G005398, HL.SW.v1.0.G011442, HL.SW.v1.0.G040488, HL.SW.v1.0.G023860, HL.SW.v1.0.G000499, HL.SW.v1.0.G001237, HL.SW.v1.0.G045253, HL.SW.v1.0.G045023, HL.SW.v1.0.G045112, HL.SW.v1.0.G022544, HL.SW.v1.0.G032938, HL.SW.v1.0.G004890, HL.SW.v1.0.G039662, HL.SW.v1.0.G005167, HL.SW.v1.0.G017293, HL.SW.v1.0.G005095,
HL.SW.v1.0.G041170, HL.SW.v1.0.G041048, HL.SW.v1.0.G023357, HL.SW.v1.0.G044460, HL.SW.v1.0.G012332, HL.SW.v1.0.G016818, HL.SW.v1.0.G019140, HL.SW.v1.0.G012255, HL.SW.v1.0.G019285, HL.SW.v1.0.G000278, HL.SW.v1.0.G027157, HL.SW.v1.0.G011094, HL.SW.v1.0.G034733, HL.SW.v1.0.G001748, HL.SW.v1.0.G004790, HL.SW.v1.0.G039580, HL.SW.v1.0.G011857, HL.SW.v1.0.G040140, HL.SW.v1.0.G036832, HL.SW.v1.0.G024516, HL.SW.v1.0.G013303, HL.SW.v1.0.G026588, HL.SW.v1.0.G018370, HL.SW.v1.0.G021561, HL.SW.v1.0.G013630,
HL.SW.v1.0.G001847, HL.SW.v1.0.G017632, HL.SW.v1.0.G000311, HL.SW.v1.0.G022388, HL.SW.v1.0.G025068, HL.SW.v1.0.G005324, HL.SW.v1.0.G000933
